AGORA2 Paeniclostridium sordellii SSCC18392: Pyrimidine synthesis
Organism: Paeniclostridium sordellii SSCC18392
22 reactions and 16 genes.
Reactions are grouped by the subsystem they have in other AGORA2 strains.

reaction | equation | compartment | EC | gene rule | PMID
CBPS: Carbamoyl-Phosphate Synthase (Glutamine-Hydrolysing) | 2 ATP + L-glutamine + Water + Bicarbonate -> 2 ADP + Carbamoyl phosphate + L-glutamate + 2 proton + hydrogenphosphate | cytoplasm | 6.3.5.5 | Paeniclostridium_sordellii_SSCC18392__.RAST.CDS.3024 and Paeniclostridium_sordellii_SSCC18392__.RAST.CDS.3023 | -
ASPCT: aspartate carbamoyltransferase | L-aspartate + Carbamoyl phosphate -> N-Carbamoyl-L-aspartate + proton + hydrogenphosphate | cytoplasm | 2.1.3.2 | Paeniclostridium_sordellii_SSCC18392__.RAST.CDS.3190 | -
DHORTS: Dihydroorotase | (S)-dihydroorotate + Water <-> N-Carbamoyl-L-aspartate + proton | cytoplasm | 3.5.2.3 | Paeniclostridium_sordellii_SSCC18392__.RAST.CDS.3189 | -
DHORD2: dihydoorotic acid dehydrogenase (quinone8) | (S)-dihydroorotate + Ubiquinone-8 -> Orotate + Ubiquinol-8 | cytoplasm | 1.3.5.2 | Paeniclostridium_sordellii_SSCC18392__.RAST.CDS.3188 and Paeniclostridium_sordellii_SSCC18392__.RAST.CDS.3187 | -
OROTPT: Orotidine-5-phosphate pyrophosphate phosphoribosyltransferase | Orotate + 5-Phospho-alpha-D-ribose 1-diphosphate -> Orotidine 5-phosphate + Diphosphate | cytoplasm | 2.4.2.10 | Paeniclostridium_sordellii_SSCC18392__.RAST.CDS.3186 | -
OMPDC: Orotidine-5-Phosphate Decarboxylase | proton + Orotidine 5-phosphate -> Carbon dioxide + UMP | cytoplasm | 4.1.1.23 | Paeniclostridium_sordellii_SSCC18392__.RAST.CDS.3025 | -
DHORD5: dihydroorotic acid (menaquinone-8) | (S)-dihydroorotate + Menaquinone 8 -> Menaquinol 8 + Orotate | cytoplasm | 1.3.5.2 | Paeniclostridium_sordellii_SSCC18392__.RAST.CDS.3188 and Paeniclostridium_sordellii_SSCC18392__.RAST.CDS.3187 | -
URIK1: Uridine Kinase (ATP:Uridine) | ATP + Uridine -> ADP + proton + UMP | cytoplasm | 2.7.1.213, 2.7.1.48 | Paeniclostridium_sordellii_SSCC18392__.RAST.CDS.2447 or Paeniclostridium_sordellii_SSCC18392__.RAST.CDS.2863 | -
URIK10: cytidine kinase (dCTP:Cytidine) | Cytidine + dCTP -> CMP + dCDP + proton | cytoplasm | 2.7.1.48 | Paeniclostridium_sordellii_SSCC18392__.RAST.CDS.2447 | -
URIK11: cytidine kinase (dUTP:Cytidine) | Cytidine + dUTP -> CMP + dUDP + proton | cytoplasm | 2.7.1.48 | Paeniclostridium_sordellii_SSCC18392__.RAST.CDS.2447 | -
URIK12: cytidine kinase (dATP:Cytidine) | Cytidine + dATP -> CMP + dADP + proton | cytoplasm | 2.7.1.48 | Paeniclostridium_sordellii_SSCC18392__.RAST.CDS.2447 | -
URIK13: cytidine kinase (dGTP:Cytidine) | Cytidine + dGTP -> CMP + dGDP + proton | cytoplasm | 2.7.1.48 | Paeniclostridium_sordellii_SSCC18392__.RAST.CDS.2447 | -
URIK14: cytidine kinase (dTTP:Cytidine) | Cytidine + dTTP -> CMP + dTDP + proton | cytoplasm | 2.7.1.48 | Paeniclostridium_sordellii_SSCC18392__.RAST.CDS.2447 | -
URIK2: uridine kinase (GTP:Uridine) | GTP + Uridine -> GDP + proton + UMP | cytoplasm | 2.7.1.48 | Paeniclostridium_sordellii_SSCC18392__.RAST.CDS.2447 or Paeniclostridium_sordellii_SSCC18392__.RAST.CDS.2863 | -
URIK3: uridine kinase (ITP:Uridine) | ITP(3-) + Uridine -> proton + IDP(3-) + UMP | cytoplasm | 2.7.1.48 | Paeniclostridium_sordellii_SSCC18392__.RAST.CDS.2447 or Paeniclostridium_sordellii_SSCC18392__.RAST.CDS.2863 | -
URIK4: uridine kinase (UTP:Uridine) | Uridine + UTP -> proton + UDP + UMP | cytoplasm | 2.7.1.48 | Paeniclostridium_sordellii_SSCC18392__.RAST.CDS.2447 | -
URIK5: uridine kinase (dCTP:Uridine) | dCTP + Uridine -> dCDP + proton + UMP | cytoplasm | 2.7.1.48 | Paeniclostridium_sordellii_SSCC18392__.RAST.CDS.2447 | -
URIK6: uridine kinase (dUTP:Uridine) | dUTP + Uridine -> dUDP + proton + UMP | cytoplasm | 2.7.1.48 | Paeniclostridium_sordellii_SSCC18392__.RAST.CDS.2447 | -
URIK7: uridine kinase (dATP:Uridine) | dATP + Uridine -> dADP + proton + UMP | cytoplasm | 2.7.1.48 | Paeniclostridium_sordellii_SSCC18392__.RAST.CDS.2447 | -
URIK8: uridine kinase (dGTP:Uridine) | dGTP + Uridine -> dGDP + proton + UMP | cytoplasm | 2.7.1.48 | Paeniclostridium_sordellii_SSCC18392__.RAST.CDS.2447 | -
URIK9: uridine kinase (dTTP:Uridine) | dTTP + Uridine -> dTDP + proton + UMP | cytoplasm | 2.7.1.48 | Paeniclostridium_sordellii_SSCC18392__.RAST.CDS.2447 | -
YUMPS: yUMP synthetase | alpha-D-Ribose 5-phosphate + uracil <-> Water + Pseudouridine 5-phosphate | cytoplasm | 4.2.1.70 | (Paeniclostridium_sordellii_SSCC18392__.RAST.CDS.1913 and (Paeniclostridium_sordellii_SSCC18392__.RAST.CDS.347 or Paeniclostridium_sordellii_SSCC18392__.RAST.CDS.4)) or (unknown gene and Paeniclostridium_sordellii_SSCC18392__.RAST.CDS.2525 and Paeniclostridium_sordellii_SSCC18392__.RAST.CDS.2842 and Paeniclostridium_sordellii_SSCC18392__.RAST.CDS.666 and unknown genes | -